# KEGG_CONIFERYL-ALCOHOL_GLUCOSYLTRANSFERASE

Organism: Populus trichocarpa
Source: PlantGSEA

coniferyl-alcohol glucosyltransferase

Genes (1):
Potri.007G030400
